Organism: Paenibacillus pini JCM 16418. Proteins placed by automatic annotation (unreviewed entries).

Member: D-alanine--D-alanine ligase (EC 6.3.2.4). Genes: ddl (JCM16418_3353, W7YL36), ddl (JCM16418_3787, W7YYD5)
  2 D-alanine + ATP = D-alanyl-D-alanine + ADP + phosphate + H(+) [RHEA:11224]
Member: UDP-N-acetylmuramate dehydrogenase (EC 1.3.1.98). Genes: murB (JCM16418_1779, W7YSY5)
  UDP-N-acetyl-alpha-D-muramate + NADP(+) = UDP-N-acetyl-3-O-(1-carboxyvinyl)-alpha-D-glucosamine + NADPH + H(+) [RHEA:12248]
Member: glutamate racemase (EC 5.1.1.3). Genes: murI (JCM16418_408, W7YFY9), murI (JCM16418_1896, W7YZQ5)
  L-glutamate = D-glutamate [RHEA:12813]
Member: UDP-N-acetylmuramoyl-L-alanine--D-glutamate ligase (EC 6.3.2.9). Genes: murD (JCM16418_1076, W7YF25)
  UDP-N-acetyl-alpha-D-muramoyl-L-alanine + D-glutamate + ATP = UDP-N-acetyl-alpha-D-muramoyl-L-alanyl-D-glutamate + ADP + phosphate + H(+) [RHEA:16429]
Member: UDP-N-acetylglucosamine 1-carboxyvinyltransferase (EC 2.5.1.7). Genes: murA (JCM16418_1080, W7YR88), murA (JCM16418_4386, W7Z7B2)
  phosphoenolpyruvate + UDP-N-acetyl-alpha-D-glucosamine = UDP-N-acetyl-3-O-(1-carboxyvinyl)-alpha-D-glucosamine + phosphate [RHEA:18681]
Member: UDP-N-acetylmuramate--L-alanine ligase (EC 6.3.2.8). Genes: murC (JCM16418_4200, W7YGH5)
  UDP-N-acetyl-alpha-D-muramate + L-alanine + ATP = UDP-N-acetyl-alpha-D-muramoyl-L-alanine + ADP + phosphate + H(+) [RHEA:23372]
Member: UDP-N-acetylmuramoyl-L-alanyl-D-glutamate--2,6-diaminopimelate ligase (EC 6.3.2.13). Genes: murE (JCM16418_1073, W7YXH7)
  UDP-N-acetyl-alpha-D-muramoyl-L-alanyl-D-glutamate + meso-2,6-diaminopimelate + ATP = UDP-N-acetyl-alpha-D-muramoyl-L-alanyl-gamma-D-glutamyl-meso-2,6-diaminopimelate + ADP + phosphate + H(+) [RHEA:23676]
Member: UDP-N-acetylmuramoyl-tripeptide--D-alanyl-D-alanine ligase (EC 6.3.2.10). Genes: murF (JCM16418_1074, W7Y854)
  D-alanyl-D-alanine + UDP-N-acetyl-alpha-D-muramoyl-L-alanyl-gamma-D-glutamyl-meso-2,6-diaminopimelate + ATP = UDP-N-acetyl-alpha-D-muramoyl-L-alanyl-gamma-D-glutamyl-meso-2,6-diaminopimeloyl-D-alanyl-D-alanine + ADP + phosphate + H(+) [RHEA:28374]
Member: phospho-N-acetylmuramoyl-pentapeptide-transferase (EC 2.7.8.13). Genes: mraY (JCM16418_1075, W7YR81)
  UDP-N-acetyl-alpha-D-muramoyl-L-alanyl-gamma-D-glutamyl-meso-2,6-diaminopimeloyl-D-alanyl-D-alanine + di-trans,octa-cis-undecaprenyl phosphate = di-trans,octa-cis-undecaprenyl diphospho-N-acetyl-alpha-D-muramoyl-L-alanyl-D-glutamyl-meso-2,6-diaminopimeloyl-D-alanyl-D-alanine + UMP [RHEA:28386]
Member: undecaprenyldiphospho-muramoylpentapeptide beta-N-acetylglucosaminyltransferase (EC 2.4.1.227). Genes: murG (JCM16418_2429, W7YKX6)
  di-trans,octa-cis-undecaprenyl diphospho-N-acetyl-alpha-D-muramoyl-L-alanyl-D-glutamyl-meso-2,6-diaminopimeloyl-D-alanyl-D-alanine + UDP-N-acetyl-alpha-D-glucosamine = di-trans,octa-cis-undecaprenyl diphospho-[N-acetyl-alpha-D-glucosaminyl-(1->4)]-N-acetyl-alpha-D-muramoyl-L-alanyl-D-glutamyl-meso-2,6-diaminopimeloyl-D-alanyl-D-alanine + UDP + H(+) [RHEA:31227]
Other members. Genes: JCM16418_1876 (W7Y9Y2), JCM16418_459 (W7YDH5), JCM16418_3606 (W7YEU7), amj (JCM16418_1215, W7YRK3), JCM16418_1684 (W7YSP9), JCM16418_4631 (W7YTA4), JCM16418_3088 (W7YWD5)

Pathway: peptidoglycan biosynthesis (cell wall biogenesis) in Paenibacillus pini JCM 16418.
